Type II secretion/Type IV pili in Minwuia IMCC3009

Genome GCF_029909415.1 (Alphaproteobacteria); 1 of 27 orthologous groups present.

- PilF, Type IV pilus assembly pilotin PilF, contains TPR repeats (COG3063): QGV55_RS02800 (WP_281018388.1, 183 aa), QGV55_RS09000 (WP_281017154.1, 422 aa), QGV55_RS17495 (WP_281019353.1, 249 aa)
Not found in this genome: EpsS (COG6003), FimT (COG4970), GspC (COG3031), GspD (COG1450), GspE (COG2804), GspF (COG1459), GspL (COG4972), GspM (COG3166), GspN (COG6001), GspO (COG1989), GspO (COG2165), GspS (COG6002), ComE (COG4796), PulJ (COG4795), PilO (COG3167), FimV (COG3170), PilA (COG4969), PilE (COG4968), PilJ (COG6004), PilT (COG2805), PilV (COG4967), PilW (COG4966), PilX (COG4726), PilY1 (COG3419), PilX2 (COG6006), PilY2 (COG6005)
